A KEGG organism pathway
Organism: Streptomyces huangiella (Prokaryotes > Bacteria > Actinomycetota > Streptomyces)
Projected from a reference pathway through KEGG orthologs, so not all of it need apply to this organism.
Only part of this genome's gene assignments is listed here.

Interactions and regulation (reference wiring, genes placed by orthology):
Orthophosphate is linked to the complex of pstC + pstS (relation type not given).
Oleandomycin is linked to ABVG11_26980 [oleC4] (relation type not given).
Spermidine/Putrescine is linked to ABVG11_11135 [potB] (relation type not given).
Molybdate is linked to modA (relation type not given).
Maltose/Maltodextrin is linked to ugpC (relation type not given).
Galactose oligosaccharide/Cyclomaltodextrin/Maltodextrin is linked to the complex of ugpC + ABVG11_27090 [ganP] (relation type not given).
L-Valine/L-Leucine/L-Isoleucine is linked to ABVG11_28165 [livG] (relation type not given).
Melibiose/Raffinose/Isomaltotriose is linked to the complex of ugpC + ABVG11_04625 [msmE] (relation type not given).
Mannitol/D-Sorbitol is linked to ugpC (relation type not given).
Sucrose/Maltose/alpha,alpha-Trehalose is linked to ugpC (relation type not given).
Oligopeptide is linked to ABVG11_03335 [oppD] (relation type not given).
N-Acetyl-D-glucosamine is linked to ngcE (relation type not given).
Cellobiose is linked to the complex of ugpC + ABVG11_24350 [cebE] (relation type not given).
alpha-1,5-L-Arabinobiose/alpha-1,5-L-Arabinotriose/alpha-1,5-L-Arabinotetraose is linked to ugpC (relation type not given).
Chitobiose is linked to the complex of ABVG11_13105 [dasA] + ugpC (relation type not given).
Coelichelin/Fe-enterobactin is linked to fhuB (relation type not given).
D-Glucose/D-Mannose is linked to ugpC (relation type not given).
AI-2/D-Ribose/D-Xylose is linked to ABVG11_01290 [rbsB]/ABVG11_27585 [rbsB] (relation type not given).
Cobalt ion is linked to cbiQ (relation type not given).
Nickel is linked to cbiQ (relation type not given).

Genes:
ABVG11_28165: ABC transporter ATP-binding protein [K01995]
cbiQ (ABVG11_14815): cobalt/nickel transport system permease protein [K02008]
cbiQ (ABVG11_31320): cobalt/nickel transport system permease protein [K02008]
modA (ABVG11_00645): molybdate transport system substrate-binding protein [K02020]
pstC (ABVG11_17235): phosphate transport system permease protein [K02037]
pstS (ABVG11_17230): phosphate transport system substrate-binding protein [K02040]
rbsD (ABVG11_24585): D-ribose pyranase [K06726; EC 5.4.99.62]
ftsX (ABVG11_23310): cell division transport system permease protein [K09811]
ftsE (ABVG11_23305): cell division transport system ATP-binding protein [K09812]
ugpC (ABVG11_20800): multiple sugar transport system ATP-binding protein [K10112; EC 7.5.2.-]
ABVG11_04625: extracellular solute-binding protein [K10117]
ngcE (ABVG11_09975): N-acetylglucosamine transport system substrate-binding protein [K10200]
ABVG11_24350: extracellular solute-binding protein [K10240]
ABVG11_01290: sugar ABC transporter substrate-binding protein [K10439]
ABVG11_27585: sugar ABC transporter substrate-binding protein [K10439]
ABVG11_11135: ABC transporter permease [K11071]
ABVG11_03335: ABC transporter ATP-binding protein [K15583]
ABVG11_27090: sugar ABC transporter permease [K15771]
cydD (ABVG11_19045): ATP-binding cassette, subfamily C, bacterial CydCD [K16014]
ABVG11_13105: extracellular solute-binding protein [K17329]
ABVG11_26980: ATP-binding cassette domain-containing protein [K18232]
fhuB (ABVG11_02700): Fe(3+)-hydroxamate ABC transporter permease FhuB [K23186]

The pathway described above: ABC transporters - Streptomyces huangiella
KEGG pathway shug02010
Class: Environmental Information Processing > Membrane transport

The ATP-binding cassette (ABC) transporters form one of the largest known protein families, and are widespread in bacteria, archaea, and eukaryotes. They couple ATP hydrolysis to active transport of a wide variety of substrates such as ions, sugars, lipids, sterols, peptides, proteins, and drugs. The structure of a prokaryotic ABC transporter usually consists of three components; typically two integral membrane proteins each having six transmembrane segments, two peripheral proteins that bind and hydrolyze ATP, and a periplasmic (or lipoprotein) substrate-binding protein. Many of the genes for the three components form operons as in fact observed in many bacterial and archaeal genomes. On the other hand, in a typical eukaryotic ABC transporter, the membrane spanning protein and the ATP-binding protein are fused, forming a multi-domain protein with the membrane-spanning domain (MSD) and the nucleotide-binding domain (NBD).
